Pathway: Base excision repair - Nitrospira defluvii
KEGG pathway nde03410
Organism: Nitrospira defluvii (Prokaryotes > Bacteria > Nitrospirota > Nitrospira)
The steps and any description are KEGG's general ones. This genome's genes are matched to them by orthology.
Class: Genetic Information Processing > Replication and repair

Base excision repair (BER) is the predominant DNA damage repair pathway for the processing of small base lesions, derived from oxidation and alkylation damages. BER is normally defined as DNA repair initiated by lesion-specific DNA glycosylases and completed by either of the two sub-pathways: short-patch BER where only one nucleotide is replaced and long-patch BER where 2-13 nucleotides are replaced. Each sub-pathway of BER relies on the formation of protein complexes that assemble at the site of the DNA lesion and facilitate repair in a coordinated fashion. This process of complex formation appears to provide an increase in specificity and efficiency to the BER pathway, thereby facilitating the maintenance of genome integrity by preventing the accumulation of highly toxic repair intermediates.

## Genes
* nth (NIDE2460): Endonuclease III [K10773; EC 3.2.2.-, 4.2.99.18]
* nth (NIDE4162): Endonuclease III [K10773; EC 3.2.2.-, 4.2.99.18]
* ung (NIDE1448): Uracil-DNA glycosylase [K03648; EC 3.2.2.27]
* mutY (NIDE1914): A/G-specific adenine glycosylase (fragment) [K03575; EC 3.2.2.31]
* NIDE0691: putative 3-methyladenine DNA glycosylase [K03652; EC 3.2.2.21]
* mutM (NIDE0833): DNA-formamidopyrimidine glycosylase and DNA-(apurinic or apyrimidinic site) lyase [K10563; EC 3.2.2.23, 4.2.99.18]
* alkA (NIDE0051): DNA-3-methyladenine glycosylase [K01247; EC 3.2.2.21]
* mug (NIDE0317): G:T/U mismatch-specific DNA glycosylase [K03649; EC 3.2.2.28]
* NIDE0494: putative Uracil-DNA glycosylase [K21929; EC 3.2.2.27]
* udgA (NIDE1518): Uracil-DNA glycosylase [K21929; EC 3.2.2.27]
* xthA (NIDE4335): Exodeoxyribonuclease III [K01142; EC 3.1.11.2]
* polA (NIDE4158): DNA polymerase I [K02335; EC 2.7.7.7]
* recJ (NIDE3264): Single-stranded-DNA-specific exonuclease RecJ [K07462; EC 3.1.-.-]
* ligA (NIDE2036): DNA ligase (NAD(+)) [K01972; EC 6.5.1.2]
